RNA processing > messenger ribonucleoparticle (mRNP) export > TREX-2 mRNP trafficking complex > component PCID2/Thp1
Musa acuminata, MapMan bin assignment (PLAZA 5.0)

Identifier: 16.10.2.2
Parent bin: RNA processing > messenger ribonucleoparticle (mRNP) export > TREX-2 mRNP trafficking complex

Genes assigned to this bin (1):
- Ma07_g19800
